One subsystem of AGORA2 Bifidobacterium adolescentis ERR2221193, a genome-scale metabolic model of Bifidobacterium adolescentis ERR2221193, version 2.01: 5 reactions and 11 genes.

- L-Arogenate + NAD+ <=> CO2 + NADH + L-tyrosine in the cytosol. Arogenate dehydrogenase (NAD+) (EC 1.3.1.43), encoded by ERR2221193.contigs.RAST.CDS.2899.
- L-Arogenate + NADP+ <=> CO2 + NADPH + L-tyrosine in the cytosol. Arogenate dehydrogenase (NADP+) (EC 1.3.1.78), encoded by ERR2221193.contigs.RAST.CDS.2899.
- 2-Oxoglutarate + L-tyrosine <=> 3-(4-hydroxyphenyl)pyruvate + L-glutamate in the cytosol. Tyrosine Transaminase (EC 2.6.1.1, 2.6.1.5, 2.6.1.57, 2.6.1.9), encoded by (ERR2221193.contigs.RAST.CDS.2606 or ERR2221193.contigs.RAST.CDS.804 or ERR2221193.contigs.RAST.CDS.1133 or ERR2221193.contigs.RAST.CDS.3693 or ERR2221193.contigs.RAST.CDS.3746 or ERR2221193.contigs.RAST.CDS.3413 or ERR2221193.contigs.RAST.CDS.62) or ERR2221193.contigs.RAST.CDS.3746 or ((ERR2221193.contigs.RAST.CDS.2972 or ERR2221193.contigs.RAST.CDS.794) and unknown gene).
- NAD+ + Prephenate => 3-(4-hydroxyphenyl)pyruvate + CO2 + NADH in the cytosol. prephenate dehydrogenase (EC 1.3.1.12), encoded by ERR2221193.contigs.RAST.CDS.1411.
- NADP+ + Prephenate => 3-(4-hydroxyphenyl)pyruvate + CO2 + NADPH in the cytosol. PrephenateNADP+ oxidoreductase(decarboxylating) (EC 1.3.1.13), encoded by ERR2221193.contigs.RAST.CDS.1411.

Genes: ERR2221193.contigs.RAST.CDS.2899, ERR2221193.contigs.RAST.CDS.1411, ERR2221193.contigs.RAST.CDS.2606, ERR2221193.contigs.RAST.CDS.804, ERR2221193.contigs.RAST.CDS.1133, ERR2221193.contigs.RAST.CDS.3693, ERR2221193.contigs.RAST.CDS.3746, ERR2221193.contigs.RAST.CDS.3413, ERR2221193.contigs.RAST.CDS.62, ERR2221193.contigs.RAST.CDS.2972, ERR2221193.contigs.RAST.CDS.794

Subsystem: Tyrosine metabolism